Organism: Gossypium gossypioides. Proteins placed by automatic annotation (unreviewed entries).

Member: glucose-1-phosphate adenylyltransferase (EC 2.7.7.27). Genes: Gogos_016727 (A0A7J9B8I6), Gogos_017074 (A0A7J9B9K5), Gogos_012403 (A0A7J9BSI5), Gogos_014854 (A0A7J9BZU2), Gogos_004089 (A0A7J9CF98), Gogos_000339 (A0A7J9CSI3), Gogos_005557 (A0A7J9CWL7)
  alpha-D-glucose 1-phosphate + ATP + H(+) = ADP-alpha-D-glucose + diphosphate [RHEA:12120]
Member: starch synthase (EC 2.4.1.21). Genes: Gogos_002768 (A0A7J9CJX2)
  [(1->4)-alpha-D-glucosyl](n) + ADP-alpha-D-glucose = [(1->4)-alpha-D-glucosyl](n+1) + ADP + H(+) [RHEA:18189]
Other members. Genes: Gogos_011707 (A0A7J9BQ70), Gogos_009524 (A0A7J9CF21)

Pathway: starch biosynthesis (glycan biosynthesis) in Gossypium gossypioides.
